A KEGG organism pathway
Organism: Caldicellulosiruptor obsidiansis (Prokaryotes > Bacteria > other Bacillota > Caldicellulosiruptor)
Projected from a reference pathway through KEGG orthologs, so not all of it need apply to this organism.

Reaction sequence 1
1. D-Glucose 1-phosphate => dTDP-glucose. dTTP + D-Glucose 1-phosphate <=> Diphosphate + dTDP-glucose (R02328, EC 2.7.7.24). Catalysed by glucose-1-phosphate thymidylyltransferase: COB47_0051.
2. dTDP-glucose => dTDP-4-oxo-6-deoxy-D-glucose. dTDP-glucose <=> dTDP-4-oxo-6-deoxy-D-glucose + H2O (R06513, EC 4.2.1.46). Catalysed by dTDP-glucose 4,6-dehydratase: COB47_0053.
3. dTDP-4-oxo-6-deoxy-D-glucose <=> dTDP-4-dehydro-beta-L-rhamnose (R06514, EC 5.1.3.13). Catalysed by dTDP-4-dehydrorhamnose 3,5-epimerase: COB47_0052.
4. dTDP-4-dehydro-beta-L-rhamnose => dTDP-L-rhamnose. dTDP-L-rhamnose + NADP+ <=> dTDP-4-dehydro-beta-L-rhamnose + NADPH + H+ (R02777, EC 1.1.1.133). Catalysed by dTDP-4-dehydrorhamnose reductase: COB47_0057.

Further reactions
  D-Glucose => D-Glucose 6-phosphate. ATP + D-Glucose <=> ADP + D-Glucose 6-phosphate (R00299, EC 2.7.1.2). Catalysed by glucokinase: COB47_0498.

This pathway is Streptomycin biosynthesis - Caldicellulosiruptor obsidiansis.
KEGG pathway cob00521
Class: Metabolism > Biosynthesis of other secondary metabolites

Streptomycin is an aminocyclitol-aminoglycoside antibiotic produced by Streptomyces griseus. Streptomycin consists of aminocyclitol (streptidine), 6-deoxyhexose (streptose), and N-methyl-L-glucosamine moieties, which are formed by independent biosynthetic pathways. All of the moieties are derived from D-glucose. The streptidine moiety is synthesized via myo-inositol, which is then oxidized at C-1 and transaminated to give scyllo-inosamine. After phosphorylation, the compound is transamidinated by arginine. The same procedure is repeated at the C-3 position. The streptose moiety is made from D-glucose via a dTDP-glucose pathway. The exact biosynthetic route for the N-methyl-L-glucosamine moiety is unknown, though the biosynthetic gene cluster have been proposed.

Modules complete in this genome
  dTDP-L-Rha biosynthesis, Glc-1P => dTDP-L-Rha (M00793)
